Glycerophospholipid metabolism in Nodularia spumigena CCY9414
Subsystem of EMBL GEMs Nodularia spumigena CCY9414, a genome-scale metabolic model of Nodularia spumigena CCY9414. It holds 80 reactions and 13 genes.
The model file names no subsystems; reactions are grouped by the subsystem or pathway that their identifiers have in BiGG, VMH, KEGG or MetaCyc, so a group may be only a fragment of its pathway.

reaction | equation | compartment | EC | gene rule | PMID
Acyl-(acyl carrier protein):phosphate acyltransferase (C12:0) | Dodecanoyl-ACP (n-C12:0ACP) + H+ + Phosphate -> Acyl carrier protein + Dodecanoly-phosphate (n-C12:0) | cytosol | - | WP_006197751.1 | -
Acylphosphatase (C12:0) | Dodecanoly-phosphate (n-C12:0) + H2O -> Dodecanoate (n-C12:0) + 2 H+ + Phosphate | cytosol | - | WP_006195028.1 | -
2-acyl-glycerophospho-ethanolamine acyltransferase (n-C12:0) | 2-Acyl-sn-glycero-3-phosphoethanolamine (n-C12:0) + ATP + Dodecanoate (n-C12:0) -> AMP + Phosphatidylethanolamine (didodecanoyl, n-C12:0) + Diphosphate | cytosol | - | WP_006198990.1 | -
2-acyl-glycerophospho-glycerol acyltransferase (n-C12:0) | 2-Acyl-sn-glycero-3-phosphoglycerol (n-C12:0) + ATP + Dodecanoate (n-C12:0) -> AMP + Phosphatidylglycerol (didodecanoyl, n-C12:0) + Diphosphate | cytosol | - | WP_006198990.1 | -
Acyl-(acyl carrier protein):phosphate acyltransferase (C14:0) | H+ + Myristoyl-ACP (n-C14:0ACP) + Phosphate -> Acyl carrier protein + Tetradecanoyl-phosphate (n-C14:0) | cytosol | - | WP_006197751.1 | -
Acylphosphatase (C14:0) | H2O + Tetradecanoyl-phosphate (n-C14:0) -> 2 H+ + Phosphate + Tetradecanoate (n-C14:0) | cytosol | - | WP_006195028.1 | -
2-acyl-glycerophospho-ethanolamine acyltransferase (n-C14:0) | 2-Acyl-sn-glycero-3-phosphoethanolamine (n-C14:0) + ATP + Tetradecanoate (n-C14:0) -> AMP + Phosphatidylethanolamine (ditetradecanoyl, n-C14:0) + Diphosphate | cytosol | - | WP_006198990.1 | -
2-acyl-glycerophospho-glycerol acyltransferase (n-C14:0) | 2-Acyl-sn-glycero-3-phosphoglycerol (n-C14:0) + ATP + Tetradecanoate (n-C14:0) -> AMP + Phosphatidylglycerol (ditetradecanoyl, n-C14:0) + Diphosphate | cytosol | - | WP_006198990.1 | -
Acyl-(acyl carrier protein):phosphate acyltransferase (C14:1) | H+ + Phosphate + Cis-tetradec-7-enoyl-[acyl-carrier protein] (n-C14:1) -> Acyl carrier protein + Tetradecanoyl-phosphate (n-C14:1) | cytosol | - | WP_006197751.1 | -
Acylphosphatase (C14:1) | H2O + Tetradecanoyl-phosphate (n-C14:1) -> 2 H+ + Phosphate + Tetradecenoate (n-C14:1) | cytosol | - | WP_006195028.1 | -
2-acyl-glycerophospho-ethanolamine acyltransferase (n-C14:1) | 2-Acyl-sn-glycero-3-phosphoethanolamine (n-C14:1) + ATP + Tetradecenoate (n-C14:1) -> AMP + Phosphatidylethanolamine (ditetradec-7-enoyl, n-C14:1) + Diphosphate | cytosol | - | WP_006198990.1 | -
2-acyl-glycerophospho-glycerol acyltransferase (n-C14:1) | 2-Acyl-sn-glycero-3-phosphoglycerol (n-C14:1) + ATP + Tetradecenoate (n-C14:1) -> AMP + Phosphatidylglycerol (ditetradec-7-enoyl, n-C14:1) + Diphosphate | cytosol | - | WP_006198990.1 | -
Acyl-(acyl carrier protein):phosphate acyltransferase (C16:0) | H+ + Palmitoyl-ACP (n-C16:0ACP) + Phosphate -> Acyl carrier protein + Hexadecanoyl-phosphate (n-C16:0) | cytosol | - | WP_006197751.1 | -
Acylphosphatase (C16:0) | H2O + Hexadecanoyl-phosphate (n-C16:0) -> 2 H+ + Hexadecanoate (n-C16:0) + Phosphate | cytosol | - | WP_006195028.1 | -
Acyl-(acyl carrier protein):phosphate acyltransferase (C16:1) | H+ + Cis-hexadec-9-enoyl-[acyl-carrier protein] (n-C16:1) + Phosphate -> Acyl carrier protein + Hexadecanoyl-phosphate (n-C16:1) | cytosol | - | WP_006197751.1 | -
Acylphosphatase (C16:1) | H2O + Hexadecanoyl-phosphate (n-C16:1) -> 2 H+ + Hexadecenoate (n-C16:1) + Phosphate | cytosol | - | WP_006195028.1 | -
2-acyl-glycerophospho-ethanolamine acyltransferase (n-C16:1) | 2-Acyl-sn-glycero-3-phosphoethanolamine (n-C16:1) + ATP + Hexadecenoate (n-C16:1) -> AMP + Phosphatidylethanolamine (dihexadec-9enoyl, n-C16:1) + Diphosphate | cytosol | - | WP_006198990.1 | -
Acyl-(acyl carrier protein):phosphate acyltransferase (C18:0) | H+ + Octadecanoyl-ACP (n-C18:0ACP) + Phosphate -> Acyl carrier protein + Octadecanoyl-phosphate (n-C18:0) | cytosol | - | WP_006197751.1 | -
Acylphosphatase (C18:0) | H2O + Octadecanoyl-phosphate (n-C18:0) -> 2 H+ + Octadecanoate (n-C18:0) + Phosphate | cytosol | - | WP_006195028.1 | -
2-acyl-glycerophospho-ethanolamine acyltransferase (n-C18:0) | 2-Acyl-sn-glycero-3-phosphoethanolamine (n-C18:0) + ATP + Octadecanoate (n-C18:0) -> AMP + Phosphatidylethanolamine (dioctadecanoyl, n-C18:0) + Diphosphate | cytosol | 2.3.1.40 | WP_006198990.1 | -
Acyl-(acyl carrier protein):phosphate acyltransferase (C18:1) | H+ + Cis-octadec-11-enoyl-[acyl-carrier protein] (n-C18:1) + Phosphate -> Acyl carrier protein + Octadecanoyl-phosphate (n-C18:1) | cytosol | - | WP_006197751.1 | -
Acylphosphatase (C18:1) | H2O + Octadecanoyl-phosphate (n-C18:1) -> 2 H+ + Octadecenoate (n-C18:1) + Phosphate | cytosol | - | WP_006195028.1 | -
Diacylglycerol kinase (n-C16:1) | 1,2-Diacyl-sn-glycerol (dihexadec-9-enoyl, n-C16:1) + ATP -> ADP + H+ + 1,2-dihexadec-9-enoyl-sn-glycerol 3-phosphate | cytosol | - | WP_006196710.1 | -
CDP-diacylglycerol synthetase (n-C16:1) | CTP + H+ + 1,2-dihexadec-9-enoyl-sn-glycerol 3-phosphate -> CDP-1,2-dihexadec-9-enoylglycerol + Diphosphate | cytosol | 2.7.7.41 | WP_017803826.1 | -
Phosphatidylglycerol synthase (n-C16:1) | CDP-1,2-dihexadec-9-enoylglycerol + Glycerol 3-phosphate -> CMP + H+ + Phosphatidylglycerophosphate (dihexadec-9-enoyl, n-C16:1) | cytosol | 2.7.8.5 | WP_006197983.1 | -
Lysophospholipase L2 (2-acylglycerophosphotidate, n-C12:0) | 2-dodecanoyl-sn-glycerol 3-phosphate + H2O -> Dodecanoate (n-C12:0) + Glycerol 3-phosphate + 2 H+ | cytosol | 3.1.1.5 | - | -
Glycerol-3-phosphate acyltransferase (C12:0) | Dodecanoyl-ACP (n-C12:0ACP) + Glycerol 3-phosphate -> 1-dodecanoyl-sn-glycerol 3-phosphate + Acyl carrier protein | cytosol | 2.3.1.15 | WP_006197751.1 | -
1-tetradecanoyl-sn-glycerol 3-phosphate O-acyltransferase (n-C12:0) | 1-dodecanoyl-sn-glycerol 3-phosphate + Dodecanoyl-ACP (n-C12:0ACP) -> Acyl carrier protein + 1,2-didodecanoyl-sn-glycerol 3-phosphate | cytosol | 2.3.1.51 | WP_006194112.1 or WP_006197761.1 | -
Phosphatidate phosphatase (n-C12:0) | H2O + 1,2-didodecanoyl-sn-glycerol 3-phosphate -> 1,2-Diacyl-sn-glycerol (didodecanoyl, n-C12:0) + Phosphate | cytosol | - | - | -
Diacylglycerol kinase (n-C12:0) | 1,2-Diacyl-sn-glycerol (didodecanoyl, n-C12:0) + ATP -> ADP + H+ + 1,2-didodecanoyl-sn-glycerol 3-phosphate | cytosol | - | WP_006196710.1 | -
Glycerol-3-phosphate acyltransferase (C14:0) | Glycerol 3-phosphate + Myristoyl-ACP (n-C14:0ACP) -> 1-tetradecanoyl-sn-glycerol 3-phosphate + Acyl carrier protein | cytosol | 2.3.1.15 | WP_006197751.1 | -
1-tetradecanoyl-sn-glycerol 3-phosphate O-acyltransferase (n-C14:0) | 1-tetradecanoyl-sn-glycerol 3-phosphate + Myristoyl-ACP (n-C14:0ACP) -> Acyl carrier protein + 1,2-ditetradecanoyl-sn-glycerol 3-phosphate | cytosol | 2.3.1.51 | WP_006194112.1 or WP_006197761.1 | -
Phosphatidate phosphatase (n-C14:0) | H2O + 1,2-ditetradecanoyl-sn-glycerol 3-phosphate -> 1,2-Diacyl-sn-glycerol (ditetradecanoyl, n-C14:0) + Phosphate | cytosol | - | - | -
Diacylglycerol kinase (n-C14:0) | 1,2-Diacyl-sn-glycerol (ditetradecanoyl, n-C14:0) + ATP -> ADP + H+ + 1,2-ditetradecanoyl-sn-glycerol 3-phosphate | cytosol | - | WP_006196710.1 | -
Glycerol-3-phosphate acyltransferase (C14:1) | Glycerol 3-phosphate + Cis-tetradec-7-enoyl-[acyl-carrier protein] (n-C14:1) -> 1-tetradec-7-enoyl-sn-glycerol 3-phosphate + Acyl carrier protein | cytosol | 2.3.1.15 | - | -
1-tetradec-7-enoyl-sn-glycerol 3-phosphate O-acyltransferase (n-C14:1) | 1-tetradec-7-enoyl-sn-glycerol 3-phosphate + Cis-tetradec-7-enoyl-[acyl-carrier protein] (n-C14:1) -> Acyl carrier protein + 1,2-ditetradec-7-enoyl-sn-glycerol 3-phosphate | cytosol | 2.3.1.51 | WP_006194112.1 | -
Glycerol-3-phosphate acyltransferase (C16:0) | Glycerol 3-phosphate + Palmitoyl-ACP (n-C16:0ACP) -> 1-hexadecanoyl-sn-glycerol 3-phosphate + Acyl carrier protein | cytosol | 2.3.1.15 | WP_006195866.1 or WP_006197751.1 | -
1-hexadecanoyl-sn-glycerol 3-phosphate O-acyltransferase (n-C16:0) | 1-hexadecanoyl-sn-glycerol 3-phosphate + Palmitoyl-ACP (n-C16:0ACP) -> Acyl carrier protein + 1,2-dihexadecanoyl-sn-glycerol 3-phosphate | cytosol | 2.3.1.51 | WP_006194112.1 or WP_006194731.1 or WP_006197746.1 or WP_006197761.1 | -
CDP-diacylglycerol synthetase (n-C16:0) | CTP + H+ + 1,2-dihexadecanoyl-sn-glycerol 3-phosphate -> CDP-1,2-dihexadecanoylglycerol + Diphosphate | cytosol | 2.7.7.41 | WP_017803826.1 | -
Phosphatidylglycerol synthase (n-C16:0) | CDP-1,2-dihexadecanoylglycerol + Glycerol 3-phosphate -> CMP + H+ + Phosphatidylglycerophosphate (dihexadecanoyl, n-C16:0) | cytosol | 2.7.8.5 | WP_006197983.1 | -
Phosphatidylglycerol phosphate phosphatase (n-C16:0) | H2O + Phosphatidylglycerophosphate (dihexadecanoyl, n-C16:0) -> Phosphatidylglycerol (dihexadecanoyl, n-C16:0) + Phosphate | cytosol | 3.1.3.27 | - | -
Glycerol-3-phosphate acyltransferase (C16:1) | Glycerol 3-phosphate + Cis-hexadec-9-enoyl-[acyl-carrier protein] (n-C16:1) -> 1-hexadec-9-enoyl-sn-glycerol 3-phosphate + Acyl carrier protein | cytosol | 2.3.1.15 | WP_006195866.1 or WP_006197751.1 | -
1-hexadec-7-enoyl-sn-glycerol 3-phosphate O-acyltransferase (n-C16:1) | 1-hexadec-9-enoyl-sn-glycerol 3-phosphate + Cis-hexadec-9-enoyl-[acyl-carrier protein] (n-C16:1) -> Acyl carrier protein + 1,2-dihexadec-9-enoyl-sn-glycerol 3-phosphate | cytosol | 2.3.1.51 | WP_006194112.1 or WP_006197746.1 or WP_006197761.1 | -
Glycerol-3-phosphate acyltransferase (C18:0) | Glycerol 3-phosphate + Octadecanoyl-ACP (n-C18:0ACP) -> 1-octadecanoyl-sn-glycerol 3-phosphate + Acyl carrier protein | cytosol | 2.3.1.15 | WP_006195866.1 or WP_006197751.1 | -
1-octadecanoyl-sn-glycerol 3-phosphate O-acyltransferase (n-C18:0) | 1-octadecanoyl-sn-glycerol 3-phosphate + Octadecanoyl-ACP (n-C18:0ACP) -> Acyl carrier protein + 1,2-dioctadecanoyl-sn-glycerol 3-phosphate | cytosol | 2.3.1.51 | WP_006194112.1 or WP_006197746.1 or WP_006197761.1 | -
CDP-diacylglycerol synthetase (n-C18:0) | CTP + H+ + 1,2-dioctadecanoyl-sn-glycerol 3-phosphate -> CDP-1,2-dioctadecanoylglycerol + Diphosphate | cytosol | 2.7.7.41 | WP_017803826.1 | -
Phosphatidylglycerol synthase (n-C18:0) | CDP-1,2-dioctadecanoylglycerol + Glycerol 3-phosphate -> CMP + H+ + Phosphatidylglycerophosphate (dioctadecanoyl, n-C18:0) | cytosol | 2.7.8.5 | WP_006197983.1 | -
Glycerol-3-phosphate acyltransferase (C18:1) | Glycerol 3-phosphate + Cis-octadec-11-enoyl-[acyl-carrier protein] (n-C18:1) -> 1-octadec-11-enoyl-sn-glycerol 3-phosphate + Acyl carrier protein | cytosol | 2.3.1.15 | WP_006195866.1 or WP_006197751.1 | -
1-octadec-7-enoyl-sn-glycerol 3-phosphate O-acyltransferase (n-C18:1) | 1-octadec-11-enoyl-sn-glycerol 3-phosphate + Cis-octadec-11-enoyl-[acyl-carrier protein] (n-C18:1) -> Acyl carrier protein + 1,2-dioctadec-11-enoyl-sn-glycerol 3-phosphate | cytosol | 2.3.1.51 | WP_006194112.1 or WP_006197746.1 or WP_006197761.1 | -
CDP-diacylglycerol synthetase (n-C18:1) | CTP + H+ + 1,2-dioctadec-11-enoyl-sn-glycerol 3-phosphate -> CDP-1,2-dioctadec-11-enoylglycerol + Diphosphate | cytosol | 2.7.7.41 | WP_017803826.1 | -
Phosphatidylserine syntase (n-C18:1) | CDP-1,2-dioctadec-11-enoylglycerol + L-Serine -> CMP + H+ + Phosphatidylserine (dioctadec-11-enoyl, n-C18:1) | cytosol | 2.7.8.8 | - | -
Phosphatidylserine decarboxylase (n-C18:1) | H+ + Phosphatidylserine (dioctadec-11-enoyl, n-C18:1) -> CO2 + Phosphatidylethanolamine (dioctadec-11-enoyl, n-C18:1) | cytosol | 4.1.1.65 | - | -
Glycerol-3-phosphate dehydrogenase (NAD) | Glycerol 3-phosphate + NAD+ <-> Dihydroxyacetone phosphate + H+ + NADH | cytosol | 1.1.1.94 | WP_006197694.1 | -
Lysophospholipase L2 (2-acylglycerophosphotidate, n-C14:0) | 2-tetradecanoyl-sn-glycerol 3-phosphate + H2O -> Glycerol 3-phosphate + 2 H+ + Tetradecanoate (n-C14:0) | cytosol | 3.1.1.5 | - | -
Lysophospholipase L2 (2-acylglycerophosphotidate, n-C14:1) | 2-tetradec-7-enoyl-sn-glycerol 3-phosphate + H2O -> Glycerol 3-phosphate + 2 H+ + Tetradecenoate (n-C14:1) | cytosol | 3.1.1.5 | - | -
Lysophospholipase L2 (2-acylglycerophosphoethanolamine, n-C18:1) | 2-Acyl-sn-glycero-3-phosphoethanolamine (n-C18:1) + H2O -> Sn-Glycero-3-phosphoethanolamine + H+ + Octadecenoate (n-C18:1) | cytosol | - | - | -
Glycerophosphodiester phosphodiesterase (Glycerophosphoethanolamine) | Sn-Glycero-3-phosphoethanolamine + H2O -> Ethanolamine + Glycerol 3-phosphate + H+ | cytosol | 3.1.4.46 | WP_006197333.1 | -
Lysophospholipase L2 (2-acylglycerophosphoglycerol, n-C16:1) | 2-Acyl-sn-glycero-3-phosphoglycerol (n-C16:1) + H2O -> Glycerophosphoglycerol + H+ + Hexadecenoate (n-C16:1) | cytosol | - | - | -
Glycerophosphodiester phosphodiesterase (Glycerophosphoglycerol) | Glycerophosphoglycerol + H2O -> Glycerol + Glycerol 3-phosphate + H+ | cytosol | 3.1.4.46 | - | -
Lysophospholipase L2 (2-acylglycerophosphoglycerol, n-C18:0) | 2-Acyl-sn-glycero-3-phosphoglycerol (n-C18:0) + H2O -> Glycerophosphoglycerol + H+ + Octadecanoate (n-C18:0) | cytosol | - | - | -
Phosphatidate phosphatase (periplasmic, n-C16:1) | H2O + 1,2-dihexadec-9-enoyl-sn-glycerol 3-phosphate -> 1,2-Diacyl-sn-glycerol (dihexadec-9-enoyl, n-C16:1) + Phosphate | periplasm | - | - | -
Phosphatidylglycerol phosphate phosphatase (periplasm, n-C16:0) | H2O + Phosphatidylglycerophosphate (dihexadecanoyl, n-C16:0) -> Phosphatidylglycerol (dihexadecanoyl, n-C16:0) + Phosphate | periplasm | 3.1.3.27 | - | -
Phospholipase A2 (phosphatidylglycerol, n-C16:0) (periplasm) | H2O + Phosphatidylglycerol (dihexadecanoyl, n-C16:0) -> 1-Acyl-sn-glycero-3-phosphoglycerol (n-C16:0) + H+ + Hexadecanoate (n-C16:0) | periplasm | - | - | -
Lysophospholipase L1 (2-acylglycerophosphoglycerol, n-C16:0) (periplasm) | 1-Acyl-sn-glycero-3-phosphoglycerol (n-C16:0) + H2O -> Glycerophosphoglycerol + H+ + Hexadecanoate (n-C16:0) | periplasm | - | - | -
Phosphatidylglycerol phosphate phosphatase (periplasm, n-C16:1) | H2O + Phosphatidylglycerophosphate (dihexadec-9-enoyl, n-C16:1) -> Phosphatidylglycerol (dihexadec-9-enoyl, n-C16:1) + Phosphate | periplasm | 3.1.3.27 | - | -
Phospholipase A1 (phosphatidylglycerol, n-C16:1) (periplasm) | H2O + Phosphatidylglycerol (dihexadec-9-enoyl, n-C16:1) -> 2-Acyl-sn-glycero-3-phosphoglycerol (n-C16:1) + H+ + Hexadecenoate (n-C16:1) | periplasm | - | - | -
Phosphatidylglycerol phosphate phosphatase (periplasm, n-C18:0) | H2O + Phosphatidylglycerophosphate (dioctadecanoyl, n-C18:0) -> Phosphatidylglycerol (dioctadecanoyl, n-C18:0) + Phosphate | periplasm | 3.1.3.27 | - | -
Phospholipase A1 (phosphatidylglycerol, n-C18:0) (periplasm) | H2O + Phosphatidylglycerol (dioctadecanoyl, n-C18:0) -> 2-Acyl-sn-glycero-3-phosphoglycerol (n-C18:0) + H+ + Octadecanoate (n-C18:0) | periplasm | - | - | -
Phospholipase A1 (phosphatidate, n-C12:0) (periplasm) | H2O + 1,2-didodecanoyl-sn-glycerol 3-phosphate -> 2-dodecanoyl-sn-glycerol 3-phosphate + Dodecanoate (n-C12:0) | periplasm | 3.1.1.32 | - | -
Phospholipase A1 (phosphatidate, n-C14:0) (periplasm) | H2O + 1,2-ditetradecanoyl-sn-glycerol 3-phosphate -> 2-tetradecanoyl-sn-glycerol 3-phosphate + Tetradecanoate (n-C14:0) | periplasm | 3.1.1.32 | - | -
Phospholipase A1 (phosphatidate, n-C14:1) (periplasm) | H2O + 1,2-ditetradec-7-enoyl-sn-glycerol 3-phosphate -> 2-tetradec-7-enoyl-sn-glycerol 3-phosphate + Tetradecenoate (n-C14:1) | periplasm | 3.1.1.32 | - | -
Phospholipase A1 (phosphatidylethanolamine, n-C12:0) (periplasm) | H2O + Phosphatidylethanolamine (didodecanoyl, n-C12:0) -> 2-Acyl-sn-glycero-3-phosphoethanolamine (n-C12:0) + Dodecanoate (n-C12:0) + H+ | periplasm | - | - | -
Phospholipase A1 (phosphatidylethanolamine, n-C14:0) (periplasm) | H2O + Phosphatidylethanolamine (ditetradecanoyl, n-C14:0) -> 2-Acyl-sn-glycero-3-phosphoethanolamine (n-C14:0) + H+ + Tetradecanoate (n-C14:0) | periplasm | - | - | -
Phospholipase A1 (phosphatidylethanolamine, n-C14:1) (periplasm) | H2O + Phosphatidylethanolamine (ditetradec-7-enoyl, n-C14:1) -> 2-Acyl-sn-glycero-3-phosphoethanolamine (n-C14:1) + H+ + Tetradecenoate (n-C14:1) | periplasm | - | - | -
Phospholipase A1 (phosphatidylethanolamine, n-C16:1) (periplasm) | H2O + Phosphatidylethanolamine (dihexadec-9enoyl, n-C16:1) -> 2-Acyl-sn-glycero-3-phosphoethanolamine (n-C16:1) + H+ + Hexadecenoate (n-C16:1) | periplasm | - | - | -
Phospholipase A1 (phosphatidylethanolamine, n-C18:0) (periplasm) | H2O + Phosphatidylethanolamine (dioctadecanoyl, n-C18:0) -> 2-Acyl-sn-glycero-3-phosphoethanolamine (n-C18:0) + H+ + Octadecanoate (n-C18:0) | periplasm | 3.1.1.32 | - | -
Phospholipase A1 (phosphatidylethanolamine, n-C18:1) (periplasm) | H2O + Phosphatidylethanolamine (dioctadec-11-enoyl, n-C18:1) -> 2-Acyl-sn-glycero-3-phosphoethanolamine (n-C18:1) + H+ + Octadecenoate (n-C18:1) | periplasm | - | - | -
Phospholipase A1 (phosphatidylglycerol, n-C12:0) (periplasm) | H2O + Phosphatidylglycerol (didodecanoyl, n-C12:0) -> 2-Acyl-sn-glycero-3-phosphoglycerol (n-C12:0) + Dodecanoate (n-C12:0) + H+ | periplasm | - | - | -
Phospholipase A1 (phosphatidylglycerol, n-C14:0) (periplasm) | H2O + Phosphatidylglycerol (ditetradecanoyl, n-C14:0) -> 2-Acyl-sn-glycero-3-phosphoglycerol (n-C14:0) + H+ + Tetradecanoate (n-C14:0) | periplasm | - | - | -
Phospholipase A1 (phosphatidylglycerol, n-C14:1) (periplasm) | H2O + Phosphatidylglycerol (ditetradec-7-enoyl, n-C14:1) -> 2-Acyl-sn-glycero-3-phosphoglycerol (n-C14:1) + H+ + Tetradecenoate (n-C14:1) | periplasm | - | - | -

Genes: WP_006198990.1, WP_006197751.1, WP_006194112.1, WP_006197761.1, WP_006194731.1, WP_006197746.1, WP_006195028.1, WP_006196710.1, WP_017803826.1, WP_006195866.1, WP_006197694.1, WP_006197333.1, WP_006197983.1